Organism: Cucumis sativus L.
Source: MapMan bin assignment (PLAZA 5.0)

Genes assigned to this bin (1):
- CsaV3_6G004080

MapMan bin: Protein biosynthesis > ribosome biogenesis > large ribosomal subunit (LSU) > LSU processome > pre-60S ribosomal subunit nuclear assembly > assembly factor (NOP15)
Identifier: 17.1.2.2.1.7
Parent bin: Protein biosynthesis > ribosome biogenesis > large ribosomal subunit (LSU) > LSU processome > pre-60S ribosomal subunit nuclear assembly
